Protein translocation > peroxisome > importomer translocation system > cargo-receptor system > component Pex5
Triticum turgidum, MapMan bin assignment (PLAZA 5.0)

Identifier: 23.4.1.1.1
Parent bin: Protein translocation > peroxisome > importomer translocation system > cargo-receptor system

Genes assigned to this bin (3):
- TRITD6Av1G030950
- TRITD7Bv1G063030
- TRITD7Av1G088850
